ABC transporters - Rhodothermaceae bacterium RA
KEGG pathway rbar02010
Organism: Rhodothermaceae bacterium RA (Prokaryotes > Bacteria > Rhodothermota > unclassified Rhodothermaceae)
Derived from the reference map by orthology, which does not show that the pathway is active here.
Class: Environmental Information Processing > Membrane transport

The ATP-binding cassette (ABC) transporters form one of the largest known protein families, and are widespread in bacteria, archaea, and eukaryotes. They couple ATP hydrolysis to active transport of a wide variety of substrates such as ions, sugars, lipids, sterols, peptides, proteins, and drugs. The structure of a prokaryotic ABC transporter usually consists of three components; typically two integral membrane proteins each having six transmembrane segments, two peripheral proteins that bind and hydrolyze ATP, and a periplasmic (or lipoprotein) substrate-binding protein. Many of the genes for the three components form operons as in fact observed in many bacterial and archaeal genomes. On the other hand, in a typical eukaryotic ABC transporter, the membrane spanning protein and the ATP-binding protein are fused, forming a multi-domain protein with the membrane-spanning domain (MSD) and the nucleotide-binding domain (NBD).

Interactions and regulation (reference wiring, genes placed by orthology):
* Key: -> activation, -| inhibition, => induced expression, =| repressed expression, --- binding, -+- dissociation, ..> indirect effect, -/- lost interaction, ... state change.
* Orthophosphate is linked to the complex of AWN76_018145 [pstB] + AWN76_018140 [pstA] + AWN76_018135 [pstC] + AWN76_018130 [pstS] (relation type not given)
* Fe3+ is linked to the complex of AWN76_009620 [afuB]/AWN76_010445 [afuB] + AWN76_017830 [afuA] (relation type not given)
* Molybdate is linked to the complex of AWN76_008275 [modB] + AWN76_008280 [modA] (relation type not given)
* Lipoprotein is linked to the complex of AWN76_003250 [lolD] + AWN76_003470 [lolC_E_F]/AWN76_012820 [lolC_E_F] (relation type not given)
* Lipopolysaccharide is linked to the complex of AWN76_007225 [lptB] + AWN76_004300 [lptG] + AWN76_010315 [lptF] (relation type not given)
* Heme is linked to the complex of AWN76_006960 [ccmA] + AWN76_009575 [ccmB] + AWN76_009580 [ccmC] (relation type not given)
* Maltose/Maltodextrin is linked to AWN76_003435 [msmX] (relation type not given)
* Galactose oligosaccharide/Cyclomaltodextrin/Maltodextrin is linked to AWN76_003435 [msmX] (relation type not given)
* Melibiose/Raffinose/Isomaltotriose is linked to AWN76_003435 [msmX] (relation type not given)
* Mannitol/D-Sorbitol is linked to AWN76_003435 [msmX] (relation type not given)
* Sucrose/Maltose/alpha,alpha-Trehalose is linked to AWN76_003435 [msmX] (relation type not given)
* Cellobiose is linked to AWN76_003435 [msmX] (relation type not given)
* alpha-1,5-L-Arabinobiose/alpha-1,5-L-Arabinotriose/alpha-1,5-L-Arabinotetraose is linked to AWN76_003435 [msmX] (relation type not given)
* Chitobiose is linked to AWN76_003435 [msmX] (relation type not given)
* Phospholipid is linked to the complex of AWN76_005720 [mlaF]/AWN76_007875 [mlaF] + AWN76_002905 [mlaE]/AWN76_005715 [mlaE]/AWN76_007870 [mlaE] + AWN76_011500 [mlaC] + AWN76_005725 [mlaD]/AWN76_007880 [mlaD] (relation type not given)
* D-Glucose/D-Mannose is linked to AWN76_003435 [msmX] (relation type not given)
* Zinc cation/Manganese/Fe2+ is linked to the complex of AWN76_018290 [troB] + AWN76_018280 [troD] + AWN76_018285 [troC] + AWN76_018295 [troA] (relation type not given)
* AI-2/D-Ribose/D-Xylose is linked to the complex of AWN76_002990 [rbsA] + AWN76_002985 [rbsC] + AWN76_002965 [rbsB]/AWN76_002995 [rbsB] (relation type not given)
* Biotin is linked to AWN76_016425 [bioY] (relation type not given)
* Biotin is linked to AWN76_016425 [bioY] (relation type not given)

Genes:
* AWN76_002905: ABC transporter permease [K02066]
* AWN76_002965: hypothetical protein [K10439]
* AWN76_002985: sugar-transporting ATPase [K10440]
* AWN76_002990: D-xylose ABC transporter ATP-binding protein [K10441; EC 7.5.2.7]
* AWN76_002995: hypothetical protein [K10439]
* AWN76_003250: ABC transporter ATP-binding protein [K09810; EC 7.6.2.-]
* AWN76_003435: glycerol-3-phosphate ABC transporter ATP-binding protein [K10112; EC 7.5.2.-]
* AWN76_003470: ABC transporter permease [K09808]
* AWN76_004300: permease [K11720]
* AWN76_004945: cell division ATP-binding protein FtsE [K09812]
* AWN76_005715: ABC transporter permease [K02066]
* AWN76_005720: ABC transporter ATP-binding protein [K02065]
* AWN76_005725: hypothetical protein [K02067]
* AWN76_006960: heme ABC exporter ATP-binding protein CcmA [K02193; EC 7.6.2.5]
* AWN76_007225: LPS export ABC transporter ATP-binding protein [K06861; EC 7.5.2.5]
* AWN76_007870: ABC transporter permease [K02066]
* AWN76_007875: ABC transporter ATP-binding protein [K02065]
* AWN76_007880: mammalian cell entry protein [K02067]
* AWN76_008275: molybdenum ABC transporter permease subunit [K02018]
* AWN76_008280: molybdate ABC transporter substrate-binding protein [K02020]
* AWN76_009575: heme ABC transporter permease CcmB [K02194]
* AWN76_009580: cytochrome C assembly protein [K02195]
* AWN76_009620: hypothetical protein [K02011]
* AWN76_010315: permease [K07091]
* AWN76_010445: hypothetical protein [K02011]
* AWN76_010840: ABC transporter permease [K09811]
* AWN76_011500: hypothetical protein [K07323]
* AWN76_011795: hypothetical protein [K19340]
* AWN76_011800: hypothetical protein [K19341]
* AWN76_012820: permease [K09808]
* AWN76_012910: ABC transporter ATP-binding protein [K11085; EC 7.5.2.6]
* AWN76_016425: biotin biosynthesis protein BioY [K03523]
* AWN76_017830: hypothetical protein [K02012]
* AWN76_018130: protein sphX [K02040]
* AWN76_018135: phosphate ABC transporter permease subunit PstC [K02037]
* AWN76_018140: phosphate ABC transporter, permease protein PstA [K02038]
* AWN76_018145: phosphate ABC transporter ATP-binding protein [K02036; EC 7.3.2.1]
* AWN76_018230: ABC transporter ATP-binding protein [K18889]
* AWN76_018240: antibiotic ABC transporter ATP-binding protein [K18890]
* AWN76_018280: zinc ABC transporter permease [K11709]
* AWN76_018285: ABC transporter [K11708]
* AWN76_018290: manganese ABC transporter ATP-binding protein [K11710; EC 7.2.2.5]
* AWN76_018295: manganese transporter [K11707]

Compounds on the reference map, across all species:
Orthophosphate; L-Glutamate; D-Glucose; Heme; Manganese; Glycine; Zinc cation; L-Alanine; L-Lysine; L-Aspartate; Glutathione; Sulfate; L-Arginine; L-Glutamine; L-Serine; Copper; L-Ornithine; L-Phenylalanine; Urea; Nitrite; Sucrose; sn-Glycerol 3-phosphate; D-Fructose; Oligopeptide; Dipeptide; Choline; Glycerol; Biotin; D-Ribose; L-Leucine; Putrescine; L-Histidine; myo-Inositol; N-Acetyl-D-glucosamine; L-Proline; L-Amino acid; D-Mannose; Cobalt ion; D-Xylose; L-Valine; Cellobiose; L-Threonine; Maltose; Adenosine; Lactose; Nitrate; Taurine; Riboflavin; L-Arabinose; HCO3-; Nickel; Inosine; Uridine; Spermidine; Thiosulfate; Deoxyguanosine; D-Galacturonate; Lipopolysaccharide; Thiamine; Xylitol; Guanosine; Mannitol; L-Isoleucine; 5-Aminolevulinate; Pectate; Cytidine; Carnitine; L-Cystine; Raffinose; Erythritol; Deoxyuridine; Deoxyadenosine; Betaine; D-Sorbitol; D-Methionine; Phospholipid; Deoxycytidine; Choline sulfate; Cyclomaltodextrin; alpha,alpha-Trehalose; Orthophosphoric monoester; Hydroxyproline; Inositol 1-phosphate; 4-Trimethylammoniobutanoate; 4-Amino-5-hydroxymethyl-2-methylpyrimidine; Sodium cation; Cyanate; D-Allose; Phthalate; Xylobiose; Bacitracin; Chitobiose; Nopaline; D-Rhamnose; Xanthosine; Lipoprotein; Maltotriose; Maltodextrin; Oleandomycin; Isomaltotriose; Digalacturonate; 2-Aminoethylphosphonate; Galactose oligosaccharide; Methyl beta-D-galactoside; (E)-4-(Trimethylammonio)but-2-enoate; Octopine; Ciprofloxacin; Melibiose; Deoxyinosine; Vitamin B12; Fe(III)hydroxamate; Fe(III)dicitrate; Fe-enterobactin; Molybdate; Norfloxacin; Capsular polysaccharide; Lipo-oligosaccharide; Teichoic acid; Hemine; Sparfloxacin; Moxifloxacin; Polymyxin B; Colistin sulfate; Fe2+; Fe3+; Alkanesulfonate; Coelichelin; AI-2; Mannopine; Nickel(2+); N-Formyl-4-amino-5-aminomethyl-2-methylpyrimidine; alpha-1,5-L-Arabinobiose; alpha-1,5-L-Arabinotriose; alpha-1,5-L-Arabinotetraose; Aldotetraouronic acid; Tungstate; D-Galactofuranose; S-Methyl-L-cysteine; Maltotetraose
